Organism: Bos taurus

Inferred computationally, by protein orthology, from the curated human pathway; names of forms and residue numbers follow that pathway's proteins.

Steps (the source gives no order):

Step 1. NOX2 generates superoxide anion from oxygen
Equation: NADPH [cytosol] + 2 O2 [phagocytic vesicle lumen] -> 2 O2.- [phagocytic vesicle lumen] + NADP+ [cytosol] + H+ [cytosol]
Enzyme or catalyst: NOX2 complex:RAC2:GTP [phagocytic vesicle membrane], superoxide-generating NAD(P)H oxidase activity (EC 1.6.3)
Where:
  O2.- = superoxide
  NOX2 complex:RAC2:GTP = complex of NOX2 complex, RAC2:GTP
  NOX2 complex = complex of p-6S-NCF1, flavocytochrome b558 catalytic core, p-T154,S315-NCF4 homologue A0A3Q1MKI4, phospho-NCF2
  p-6S-NCF1: with O-phospho-L-serine at 303, O-phospho-L-serine at 304, O-phospho-L-serine at 320, O-phospho-L-serine at 328, O-phospho-L-serine at 345, O-phospho-L-serine at 348
  flavocytochrome b558 catalytic core = complex of CYBA, CYBB
  p-T154,S315-NCF4 homologue A0A3Q1MKI4: with O-phospho-L-threonine at 154, O-phospho-L-serine at 315
  phospho-NCF2: with O-phospho-L-threonine at 233
  RAC2:GTP = complex of GTP, RAC2
Evidence (PubMed): 10029572, 11970843, 23980663, 17074761, 19740382, 21204900, 20026664, 20693294, 166094
Follows, from another pathway: RAC2:GTP binds NOX2 complex
Leads on, in another pathway, to: Myeloperoxidase (MPO) produces hypochlorous acid (HOCl)

Step 2. NRAMP1 transports divalent metal ions across phagosomal membranes of macrophages
Equation: Divalent metals transported by NRAMP1 [cytosol] + H+ [phagocytic vesicle lumen] -> Divalent metals transported by NRAMP1 [phagocytic vesicle lumen] + H+ [cytosol]
Enzyme or catalyst: SLC11A1 [late endosome membrane], metal cation:proton antiporter activity
Where:
  Divalent metals transported by NRAMP1 = any of Zn2+, Fe2+, Mn2+
Evidence (PubMed): 11237855, 7980580, 8537108
Follows, from another pathway: SLC39A1-4 transports Zn2+ from extracellular region to cytosol; ZIP6 and ZIP14 mediate zinc influx into cells; ZIP7 mediates zinc efflux from the endoplasmic reticulum; ZIP8 mediates zinc influx into cells; SLC11A2 cotransports Fe2+, H+ from extracellular region to cytosol

Step 3. Nitric Oxide Synthase (NOS) produces Nitric Oxide (NO)
Equation: NADPH + O2 + L-Arg -> NO + L-Citrulline + NADP+
Location: cytosol
Enzyme or catalyst: NOS1,2,3, nitric-oxide synthase activity (EC 1.14.13.39)
Where:
  L-Arg = L-argininium(1+)
  NO = nitric oxide
  L-Citrulline = L-citrulline zwitterion
  NOS1,2,3 = any of NOS1, NOS3, NOS2
Evidence (PubMed): 19089323, 15172174, 22523434, 20438856, 11463332

Step 4. HV1-mediated H+ transfer
Equation: H+ [cytosol] -> H+ [phagocytic vesicle lumen]
Enzyme or catalyst: HV1 channel [phagocytic vesicle membrane], voltage-gated monoatomic cation channel activity (active unit: HVCN1)
Where:
  HV1 channel = complex of 2 HVCN1
Evidence (PubMed): 2848506, 20134026, 19805063, 24415791, 23980663, 20139987, 2825632, 10823889, 11744729, 25885273, 21124855, 17074761, 24985354, 20026664, 19372380, 7219526

Step 5. Intraphagosomal pH is lowered to 5 by V-ATPase
Equation: 3 H+ [cytosol] -> 3 H+ [phagocytic vesicle lumen]
Enzyme or catalyst: V-ATPase [phagocytic vesicle membrane], proton transmembrane transporter activity
Where:
  V-ATPase = complex of ATP6V1, ATP6V0
  ATP6V1 = complex of ATP6V1C, ATP6V1G dimer, ATP6V1A trimer, A0A3Q1M4W9, ATP6V1E, ATP6V1H, ATP6V1B trimer, ATP6V1F
  ATP6V1C = any of ATP6V1C1, ATP6V1C2
  ATP6V1G dimer = complex of 2 ATP6V1G
  ATP6V1G = any of ATP6V1G1, ATP6V1G2, ATP6V1G3
  ATP6V1A trimer = complex of 3 ATP6V1A
  ATP6V1E = any of ATP6V1E1, ATP6V1E2
  ATP6V1B trimer = complex of 3 ATP6V1B
  ATP6V1B = any of ATP6V1B1, ATP6V1B2
  ATP6V0 = complex of ATP6V0B, ATP6V0C hexamer, ATP6V0D, ATP6V0E, ATP6V0A
  ATP6V0C hexamer = complex of 6 Homologues of ATP6V0C
  Homologues of ATP6V0C = any of A0A3Q1NBC9, ATP6V0C
  ATP6V0D = complex of ATP6V0D1, ATP6V0D2
  ATP6V0E = complex of ATP6V0E1(2-81), A0A452DI38
  ATP6V0A = complex of ATP6V0A2, ATP6V0A4, TCIRG1, ATP6V0A1
Evidence (PubMed): 17662945

Participating genes (sub-pathways included) (37): A0A3Q1M4W9, A0A3Q1MKI4, A0A3Q1NBC9, A0A452DI38, ATP6V0A1, ATP6V0A2, ATP6V0A4, ATP6V0B, ATP6V0C, ATP6V0D1, ATP6V0D2, ATP6V0E1, ATP6V1A, ATP6V1B1, ATP6V1B2, ATP6V1C1, ATP6V1C2, ATP6V1E1, ATP6V1E2, ATP6V1F, ATP6V1G1, ATP6V1G2, ATP6V1G3, ATP6V1H, CYBA, CYBB, HVCN1, LPO, MPO, NCF1, NCF2, NOS1, NOS2, NOS3, RAC2, SLC11A1, TCIRG1

These steps make up the pathway: ROS and RNS production in phagocytes
Reactome R-BTA-1222556; GO: cell redox homeostasis (GO:0045454)

Parent pathway: Innate Immune System
Child pathways:
- Events associated with phagocytolytic activity of PMN cells

Evidence (PubMed): 23601165, 17850487, 11927658, 8567729, 25885273, 11744729, 29341828, 18597105, 21910624, 7219526, 15894272, 11970843, 15378046, 25884116, 12061891, 21504950, 20972370, 19369951, 19414314, 10922044, 27050287, 23617726, 8790368, 23802986, 9200480, 15365846, 22194668